Peroxisome - Neopusillimonas aestuarii
KEGG pathway pud04146
Organism: Neopusillimonas aestuarii (Prokaryotes > Bacteria > Betaproteobacteria > Neopusillimonas)
The steps and any description are KEGG's general ones. This genome's genes are matched to them by orthology.
Only part of this genome's gene assignments is listed here.
Class: Cellular Processes > Transport and catabolism

Peroxisomes are essential organelles that play a key role in redox signalling and lipid homeostasis. They contribute to many crucial metabolic processes such as fatty acid oxidation, biosynthesis of ether lipids and free radical detoxification. The biogenesis of peroxisomes starts with the early peroxins PEX3, PEX16 and PEX19 and proceeds via several steps. The import of membrane proteins into peroxisomes needs PEX19 for recognition, targeting and insertion via docking at PEX3. Matrix proteins in the cytosol are recognized by peroxisomal targeting signals (PTS) and transported to the docking complex at the peroxisomal membrane. Peroxisomes' deficiencies lead to severe and often fatal inherited peroxisomal disorders (PD). PDs are usually classified in two groups. The first group is disorders of peroxisome biogenesis which include Zellweger syndrome, and the second group is single peroxisomal enzyme deficiencies.

Genes:
- icd (G9Q38_07505): NADP-dependent isocitrate dehydrogenase [K00031; EC 1.1.1.42]
- G9Q38_07510: NADP-dependent isocitrate dehydrogenase [K00031; EC 1.1.1.42]
- G9Q38_02225: hydroxymethylglutaryl-CoA lyase [K01640; EC 4.1.3.4]
- G9Q38_03275: hydroxymethylglutaryl-CoA lyase [K01640; EC 4.1.3.4]
- G9Q38_04030: acyl--CoA ligase [K01897; EC 6.2.1.3]
- G9Q38_05755: long-chain fatty acid--CoA ligase [K01897; EC 6.2.1.3]
- G9Q38_14805: long-chain fatty acid--CoA ligase [K01897; EC 6.2.1.3]
- G9Q38_09740: superoxide dismutase [Fe] [K04564; EC 1.15.1.1]
